One subsystem of 2741495.3 (emmamglass/ProbioticsAndWomensHealth), a genome-scale metabolic model of Sphingomonas hominis: 19 reactions and 15 genes.
The model file names no subsystems; reactions are grouped by the subsystem or pathway that their identifiers have in BiGG, VMH, KEGG or MetaCyc, so a group may be only a fragment of its pathway.
Gene identifiers with a prefix, such as smaz:LH19_17195, appear to be sequence matches in KEGG and can belong to other species.

- Phosphatidylglycerophosphate + H2O <=> Phosphatidylglycerol + Phosphate in the cytosol. Phosphatidylglycerophosphate phosphohydrolase (EC 3.1.3.27), encoded by smaz:LH19_17195.
- 2 Phosphatidylglycerol <=> Cardiolipin + Glycerol in the cytosol. cardiolipin synthase (EC 2.7.8.-), encoded by stax:MC45_13375 or xph:XppCFBP6546_13635.
- CDP-diacylglycerol + Phosphatidylglycerol <=> Cardiolipin + CMP + H+ in the cytosol. Cdp-Diacylglycerol:Phosphatidylglycerol 3-Phosphatidyltransferase (EC 2.7.8.-), encoded by stax:MC45_12080.
- H+ + ps_BS <=> CO2 + Phosphatidylethanolamine in the cytosol. Phsophatidyl-L-serine carboxy-lyase (EC 4.1.1.65), encoded by span:AWL63_04525 or spau:DRN02_004895.
- Phosphatidylethanolamine + S-Adenosyl-L-methionine <=> Phosphatidyl-N-methylethanolamine + S-Adenosyl-homocysteine + H+ in the cytosol. S-Adenosyl-L-methionine:phosphatidylethanolamine N-methyltransferase (EC 2.1.1.17), encoded by sphy:CHN51_10930.
- Phosphatidyl-N-dimethylethanolamine + S-Adenosyl-L-methionine <=> Lecithin + S-Adenosyl-homocysteine + H+ in the cytosol. S-Adenosyl-L-Methionine:Phosphatidyl-N-Dimethylethanolamine N-Methyltransferase (EC 2.1.1.71), encoded by sphy:CHN51_10930.
- S-Adenosyl-L-methionine + Phosphatidyl-N-methylethanolamine <=> S-Adenosyl-homocysteine + H+ + Phosphatidyl-N-dimethylethanolamine in the cytosol. Phosphatidyl-N-Methylethanolamine N-Methyltransferase (EC 2.1.1.71), encoded by sphy:CHN51_10930.
- H2O + Lecithin <=> H+ + Choline + 1,2-diacyl-sn-glycerol 3-phosphate in the cytosol. Phosphatidylcholine phosphatidohydrolase (EC 3.1.4.4), encoded by ppul:RO07_21795 or meso:BSQ44_02715.
- CTP + 1,2-diacyl-sn-glycerol 3-phosphate <=> CDP-diacylglycerol + PPi in the cytosol. CTP:phosphatidate cytidyltransferase (EC 2.7.7.41), encoded by smy:BJP26_18850.
- H2O + Phosphatidylethanolamine <=> H+ + Aminoethanol + 1,2-diacyl-sn-glycerol 3-phosphate in the cytosol. Phosphatidylethanolamine phosphatidohydrolase (EC 3.1.4.4), encoded by ppul:RO07_21795 or meso:BSQ44_02715.
- L-1-Lysophosphatidylethanolamine + H2O <=> Carboxylic acid + H+ + Glycerophosphoethanolamine in the cytosol. L-2-Lysophosphatidylethanolamine aldehydohydrolase (EC 3.1.1.5), encoded by aym:YM304_37040.
- L-2-Lysophosphatidylethanolamine + H2O <=> Carboxylic acid + H+ + Glycerophosphoethanolamine in the cytosol. 1-Acyl-sn-glycero-3-phosphoethanolamine aldehydohydrolase (EC 3.1.1.5), encoded by aym:YM304_37040.
- 2-Lysolecithin + H2O <=> Carboxylic acid + H+ + Glycerophosphocholine in the cytosol. 2-Lysophosphatidylcholine Acylhydrolase (EC 3.1.1.5), encoded by aym:YM304_37040.
- Glycerophosphocholine + H2O => Choline + H+ + Glycerol-3-phosphate in the cytosol. Sn-Glycero-3-Phosphocholine Glycerophosphohydrolase (EC 3.1.4.2, 3.1.4.46), encoded by plp:Ple7327_1998 or sphf:DM480_02145.
- Glycerol-3-phosphate + NAD <=> Glycerone-phosphate + NADH + H+ in the cytosol. 1.1.1.8-RXN (EC 1.1.1.94), encoded by stax:MC45_14100.
- NADP + Glycerol-3-phosphate <=> NADPH + H+ + Glycerone-phosphate in the cytosol. Glycerol-3-Phosphate Dehydrogenase (Nad(P)+)-(Nadp) (EC 1.1.1.94), encoded by stax:MC45_14100.
- FAD + Glycerol-3-phosphate <=> Glycerone-phosphate + FADH2 in the cytosol. RXN-6841 (EC 1.1.5.3, 1.1.99.5), encoded by sphi:TS85_21715.
- 3-Lysolecithin + H2O <=> H+ + Glycerophosphocholine + Fatty acid in the cytosol. 2-Acyl-sn-glycero-3-phosphocholine acylhydrolase (EC 3.1.1.5), encoded by aym:YM304_37040.
- Glycerophosphoethanolamine + H2O => Aminoethanol + H+ + Glycerol-3-phosphate in the cytosol. Glycerophosphodiester phosphodiesterase (Glycerophosphoethanolamine) (EC 3.1.4.2, 3.1.4.46), encoded by plp:Ple7327_1998 or sphf:DM480_02145.

Subsystem: Glycerophospholipid metabolism